Pathway: Protein processing in endoplasmic reticulum - Bombus vosnesenskii (yellow-faced bumblebee)
KEGG pathway bvk04141
Organism: Bombus vosnesenskii (yellow-faced bumblebee) (Eukaryotes > Animals > Insects > Hymenoptera)
Derived from the reference map by orthology, which does not show that the pathway is active here.
Class: Genetic Information Processing > Folding, sorting and degradation

The endoplasmic reticulum (ER) is a subcellular organelle where proteins are folded with the help of lumenal chaperones. Newly synthesized peptides enter the ER via the sec61 pore and are glycosylated. Correctly folded proteins are packaged into transport vesicles that shuttle them to the Golgi complex. Misfolded proteins are retained within the ER lumen in complex with molecular chaperones. Proteins that are terminally misfolded bind to BiP and are directed toward degradation through the proteasome in a process called ER-associated degradation (ERAD). Accumulation of misfolded proteins in the ER causes ER stress and activates a signaling pathway called the unfolded protein response (UPR). In certain severe situations, however, the protective mechanisms activated by the UPR are not sufficient to restore normal ER function and cells die by apoptosis.

Interactions and regulation (reference wiring, genes placed by orthology)
- Sec13/Sec31 binds Sec23/Sec24CD/Sec24AB and Sar1.
- 117237618 [PREB] activates Sar1.
- Ero1L activates Pdi group (Pdi, CaBP1, wbl, prtp).
- 117231782 [BCAP31]/117231789 [BCAP31] binds the complex of l(1)G0320 group (l(1)G0320, SsRbeta, Tapdelta, 117239294 [SSR3]) + Sec61alpha/Sec61beta/117234190 [SEC61G].
- Svip inhibits Gint3 group (Gint3, 117231780 [UBXN1_4], 117235715 [UBXN1_4], 117236632 [NSFL1C]) and Npl4.
- Svip binds TER94.
- Gint3 group binds TER94.
- Npl4 binds TER94 and Ufd1-like.
- PEK activates eIF2alpha by phosphorylation.
- eIF2alpha activates crc.
- wfs1 inhibits Atf6.
- Ire1 activates Xbp1.
- Ask1 activates 117231547 [MAP2K7].
- 117231547 [MAP2K7] activates bsk.

Genes
- Sec61alpha (117236432): protein transport protein Sec61 subunit alpha [K10956]
- Sec61beta (117239624): protein transport protein Sec61 subunit beta [K09481]
- 117234190: protein transport protein Sec61 subunit gamma [K07342]
- Trp1 (117235470): translocation protein SEC62 [K12275]
- Sec63 (117237829): translocation protein SEC63 homolog [K09540]
- Rpn1 (117238409): dolichyl-diphosphooligosaccharide--protein glycosyltransferase subunit 1 [K12666]
- OstDelta (117234521): dolichyl-diphosphooligosaccharide--protein glycosyltransferase subunit 2 [K12667]
- Dad1 (117236423): dolichyl-diphosphooligosaccharide--protein glycosyltransferase subunit DAD1 [K12668]
- Ost48 (117242491): dolichyl-diphosphooligosaccharide--protein glycosyltransferase 48 kDa subunit [K12670]
- 117236693: dolichyl-diphosphooligosaccharide--protein glycosyltransferase subunit 4 [K00730]
- Stt3A (117231187): dolichyl-diphosphooligosaccharide--protein glycosyltransferase subunit STT3A [K07151; EC 2.4.99.18]
- Stt3B (117236678): dolichyl-diphosphooligosaccharide--protein glycosyltransferase subunit STT3B isoform X1 [K07151; EC 2.4.99.18]
- Ostgamma (117238332): tumor suppressor candidate 3 [K19478]
- 117233186: oligosaccharyltransferase complex subunit OSTC [K26501]
- kud (117233192): transmembrane protein 258 [K26502]
- 117242525: protein KRTCAP2 homolog [K28202]
- GCS1 (117238616): mannosyl-oligosaccharide glucosidase GCS1 isoform X1 [K01228; EC 3.2.1.106]
- Sil1 (117238244): nucleotide exchange factor Sil1 [K14001]
- Grp170 (117230237): hypoxia up-regulated protein 1 isoform X1 [K09486]
- Hsc70-3 (117240895): LOW QUALITY PROTEIN: endoplasmic reticulum chaperone BiP-like [K09490; EC 5.6.1.10]
- shv (117238325): dnaJ homolog shv [K09517]
- 117242595: dnaJ homolog subfamily C member 1-like [K09521]
- P58IPK (117234620): dnaJ homolog subfamily C member 3 [K09523]
- Gp93 (117236428): endoplasmin [K09487]
- GCS2alpha (117239666): neutral alpha-glucosidase AB isoform X1 [K05546; EC 3.2.1.207]
- GCS2beta (117236854): glucosidase 2 subunit beta [K08288]
- 117242573: calnexin-like isoform X1 [K08054]
- ERp60 (117239181): protein disulfide-isomerase A3 [K08056; EC 5.3.4.1]
- Calr (117242401): calreticulin [K08057]
- alpha-Man-Ia (117232324): mannosyl-oligosaccharide 1,2-alpha-mannosidase IA [K01230; EC 3.2.1.113]
- alpha-Man-Ib (117242501): endoplasmic reticulum mannosyl-oligosaccharide 1,2-alpha-mannosidase [K23741; EC 3.2.1.209]
- 117230739: vesicular integral-membrane protein VIP36 [K10082]
- ergic53 (117233598): protein ERGIC-53 [K10080]
- 117237618: prolactin regulatory element-binding protein [K14003]
- Sar1 (117230466): GTP-binding protein SAR1 [K07953; EC 3.6.5.-]
- Sec13 (117237169): protein SEC13 homolog [K14004]
- Sec31 (117230315): protein transport protein Sec31A isoform X1 [K14005]
- Sec23 (117234186): protein transport protein Sec23A [K14006]
- Sec24CD (117232139): protein transport protein Sec24C [K14007]
- Sec24AB (117240626): protein transport protein Sec24B isoform X1 [K14007]
- Uggt (117234455): UDP-glucose:glycoprotein glucosyltransferase isoform X1 [K11718; EC 2.4.1.-]
- Edem1 (117239485): LOW QUALITY PROTEIN: ER degradation-enhancing alpha-mannosidase-like protein 2 [K10085]
- Edem2 (117240870): ER degradation-enhancing alpha-mannosidase-like protein 3 isoform X1 [K10086]
- Pdi (117237128): protein disulfide-isomerase isoform X1 [K09580; EC 5.3.4.1]
- CaBP1 (117233733): protein disulfide-isomerase A6 homolog [K09584; EC 5.3.4.1]
- wbl (117236860): endoplasmic reticulum resident protein 29 [K09586]
- prtp (117242274): thioredoxin domain-containing protein 5 homolog [K13984; EC 5.3.4.1]
- Ero1L (117237671): ero1-like protein isoform X1 [K10950; EC 1.8.4.-]
- 117238012: endoplasmic reticulum lectin 1 isoform X1 [K14008]
- l(1)G0320 (117233708): translocon-associated protein subunit alpha [K13249]
- SsRbeta (117240124): translocon-associated protein subunit beta [K13250]
- 117239294: translocon-associated protein subunit gamma [K13251]
- Tapdelta (117232523): translocon-associated protein subunit delta [K04571]
- 117231782: B-cell receptor-associated protein 31-like [K14009]
- 117231789: B-cell receptor-associated protein 31 [K14009]
- TRAM (117234425): translocating chain-associated membrane protein 1 [K14010]
- Der-1 (117233710): derlin-1 [K11519]
- Der-2 (117237632): derlin-2 [K13989]
- 117231780: UBX domain-containing protein 4 isoform X1 [K24348]
- 117235715: UBX domain-containing protein 1 [K24348]
- Gint3 (117238268): UBX domain-containing protein 6 [K14011]
- 117236632: NSFL1 cofactor p47-like [K14012]
- Svip (117237872): small VCP/p97-interacting protein [K14014]
- TER94 (117239275): transitional endoplasmic reticulum ATPase TER94 [K13525]
- Npl4 (117231431): nuclear protein localization protein 4 homolog [K14015]
- Ufd1-like (117237478): ubiquitin recognition factor in ER-associated degradation protein 1 isoform X1 [K14016]
- 117235133: heat shock 70 kDa protein cognate 4-like isoform X1 [K03283]
- Hsc70-4 (117238264): heat shock 70 kDa protein cognate 4 [K03283]
- 117240226: LOW QUALITY PROTEIN: heat shock 70 kDa protein cognate 4-like [K03283]
- Droj2 (117232460): dnaJ homolog subfamily A member 1 [K09502]
- 117238783: dnaJ protein homolog 1-like [K09507]
- 117237991: dnaJ homolog subfamily B member 12 isoform X1 [K09518]
- Csp (117239256): dnaJ homolog subfamily C member 5 isoform X1 [K09525]
- Hsp90 (117235089): heat shock protein 83-like [K04079]
- 117240806: heat shock protein 83 [K04079]
- Hsc70Cb (117234768): heat shock 70 kDa protein 4 isoform X1 [K09485]
- 117235219: BAG family molecular chaperone regulator 2 [K09556]
- 117242880: hsp70-binding protein 1 isoform X1 [K09562]
- 117234759: protein lethal(2)essential for life-like [K09542]
- 117240009: protein lethal(2)essential for life-like [K09542]
- 117240043: protein lethal(2)essential for life-like [K09542]
- 117240044: protein lethal(2)essential for life-like [K09542]
- 117240045: protein lethal(2)essential for life-like [K09542]
- 117240048: protein lethal(2)essential for life-like [K09542]
- 117241412: protein lethal(2)essential for life-like [K09542]
- Yod1 (117232755): ubiquitin thioesterase OTU1 [K13719; EC 3.1.2.-]
- Plap (117242326): phospholipase A-2-activating protein [K14018]
- Rad23 (117235163): UV excision repair protein RAD23 homolog B-like [K10839]
- Ubqn (117243530): ubiquilin-4 [K04523]
- Pngl (117232868): peptide-N(4)-(N-acetyl-beta- glucosaminyl)asparagine amidase [K01456; EC 3.5.1.52]
- 117233461: ataxin-3-like isoform X1 [K11863; EC 3.4.22.-]
- Ube4B (117231409): ubiquitin conjugation factor E4 B [K10597; EC 2.3.2.27]
- PEK (117233925): eukaryotic translation initiation factor 2-alpha kinase [K08860; EC 2.7.11.1]
- eIF2alpha (117239492): eukaryotic translation initiation factor 2 subunit 1 [K03237]
- crc (117243648): activating transcription factor of chaperone isoform X1 [K04374]
- Atf6 (117235516): cyclic AMP-dependent transcription factor ATF-6 alpha isoform X1 [K09054]
- wfs1 (117230737): wolframin [K14020]
- S1P (117237205): membrane-bound transcription factor site-1 protease [K08653; EC 3.4.21.112]
- S2P (117231843): membrane-bound transcription factor site-2 protease [K07765; EC 3.4.24.85]
- Xbp1 (117238791): X-box-binding protein 1 [K09027]
- Ire1 (117243035): serine/threonine-protein kinase/endoribonuclease IRE1 isoform X1 [K08852; EC 2.7.11.1, 3.1.26.-]
- Ask1 (117240271): mitogen-activated protein kinase kinase kinase 15 isoform X1 [K04426; EC 2.7.11.25]
- 117231547: dual specificity mitogen-activated protein kinase kinase hemipterous-like [K04431; EC 2.7.12.2]
- bsk (117237534): stress-activated protein kinase JNK isoform X1 [K04440; EC 2.7.11.24]
- MARCH6 (117231005): E3 ubiquitin-protein ligase MARCH6 [K10661; EC 2.3.2.27]
- 117231919: ubiquitin-conjugating enzyme E2 J1-like [K10578; EC 2.3.2.23]
- 117242378: ubiquitin-conjugating enzyme E2 J2-like [K04554; EC 2.3.2.23]
- Ube2g1 (117235524): ubiquitin-conjugating enzyme E2 G1 isoform X1 [K10575; EC 2.3.2.23]
- Ubc7 (117242166): ubiquitin-conjugating enzyme E2 G2 isoform X1 [K04555; EC 2.3.2.23]
- sip3 (117232490): E3 ubiquitin-protein ligase synoviolin A [K10601; EC 2.3.2.27]
- 117235509: E3 ubiquitin-protein ligase RNF185-like [K10666; EC 2.3.2.27]
- 117239795: uncharacterized protein LOC117239795 isoform X1 [K14025]
- Hrd3 (117240636): protein sel-1 homolog 1 [K14026]
- 117236421: E3 ubiquitin-protein ligase AMFR-like [K10636; EC 2.3.2.36]
- STUB1 (117233833): E3 ubiquitin-protein ligase CHIP [K09561; EC 2.3.2.27]
- eff (117233838): ubiquitin-conjugating enzyme E2-17 kDa [K06689; EC 2.3.2.23]
- park (117241895): E3 ubiquitin-protein ligase parkin [K04556; EC 2.3.2.31]
- Roc1a (117236796): RING-box protein 1A isoform X1 [K03868; EC 2.3.2.32]
- Cul1 (117231090): cullin-1 [K03347]
- SkpA (117236933): S-phase kinase-associated protein 1 [K03094]
- 117239199: F-box only protein 44-like isoform X1 [K10100]
